FoF1-type ATP synthase in Allomuricauda ruestringensis DSM 13258

Genome GCF_000224085.1 (Bacteroidota); 8 of 12 orthologous groups present.

- AtpA, FoF1-type ATP synthase, alpha subunit (COG0056; EC 7.1.2.2): MURRU_RS06860 (WP_014032718.1, 526 aa)
  ATP + H2O + 4 H(+)(in) = ADP + phosphate + 5 H(+)(out)
- AtpD, FoF1-type ATP synthase, beta subunit (COG0055; EC 7.1.2.2): MURRU_RS05330 (WP_014032406.1, 502 aa)
  ATP + H2O + 4 H(+)(in) = ADP + phosphate + 5 H(+)(out)
- AtpG, FoF1-type ATP synthase, gamma subunit (COG0224; EC 7.1.2.2): MURRU_RS06870 (WP_014032720.1, 286 aa)
  ATP + H2O + 4 H(+)(in) = ADP + phosphate + 5 H(+)(out)
- AtpH, FoF1-type ATP synthase, delta subunit (COG0712; EC 7.1.2.2): MURRU_RS06855 (WP_014032717.1, 179 aa)
  ATP + H2O + 4 H(+)(in) = ADP + phosphate + 5 H(+)(out)
- AtpC, FoF1-type ATP synthase, epsilon subunit (COG0355; EC 7.1.2.2): MURRU_RS05335 (WP_014032407.1, 92 aa)
  ATP + H2O + 4 H(+)(in) = ADP + phosphate + 5 H(+)(out)
- AtpB, FoF1-type ATP synthase, membrane subunit a (COG0356; EC 7.1.2.2): MURRU_RS06840 (WP_014032714.1, 389 aa)
  ATP + H2O + 4 H(+)(in) = ADP + phosphate + 5 H(+)(out)
- AtpF, FoF1-type ATP synthase, membrane subunit b or b' (COG0711; EC 7.1.2.2): MURRU_RS06850 (WP_014032716.1, 166 aa)
  ATP + H2O + 4 H(+)(in) = ADP + phosphate + 5 H(+)(out)
- AtpE, FoF1-type ATP synthase, membrane subunit c/Archaeal/vacuolar-type H+-ATPase, subunit K (COG0636; EC 7.1.2.2): MURRU_RS06845 (WP_014032715.1, 64 aa)
  ATP + H2O + 4 H(+)(in) = ADP + phosphate + 5 H(+)(out)
Not found in this genome: AtpI (COG3312), AtpZ (COG5336), Atp1 (COG5756), AtpR (COG5757)
